# Ziprasidone Serotonin Action Action Pathway (SMP0126471, PW128070)

Organism: Homo sapiens
Category: Metabolite Pathway / Drug Action

## Description
Ziprasidone is an atypical antipsychotic used to treat schizophrenia, bipolar mania, and acute agitation in schizophrenic patients. It also indicated improvement on the manic syndrome subscale that measures symptoms of mania such as mood, insomnia, excessive energy and activity, and overall behavior and ideation. Ziprasidone is also used as off-labeled for monotherapy in acute hypomania, monotherapy as maintenance treatment for adult patients with bipolar I disorder, hyperactivity treatment, and for the treatment of delirium in the ICU. Ziprasidone presents in both oral capsule and intramuscular injection formulations. Ziprasidone is an atypical antipsychotic that has a binding affinity for dopaminergic (DA), serotonergic (5HT), adrenergic (a1), and histaminergic (HA) receptors. Regarding treatment for schizophrenia, antagonism of the dopamine (D2) receptor in the mesolimbic pathway has proven efficacious in diminishing positive symptoms, whereas the antagonism of the 5HT2A receptor in the mesocortical pathway has demonstrated reduction of negative symptoms of psychosis. Its efficacy and mechanism of action for treating bipolar disorder are unknown. The antagonization of both histaminergic and adrenergic (a1) receptors can induce somnolence and orthostatic hypotension.

## Proteins
5-hydroxytryptamine receptor 2A (HTR2A, P28223); 5-hydroxytryptamine receptor 1A (HTR1A, P08908); Voltage-dependent P/Q-type calcium channel subunit alpha-1A (CACNA1A, O00555); Voltage-dependent L-type calcium channel subunit beta-1 (CACNB1, Q02641); Voltage-dependent calcium channel subunit alpha-2/delta-2 (CACNA2D2, Q9NY47); Synaptic vesicular amine transporter (SLC18A2, Q05940); Sodium-dependent serotonin transporter (SLC6A4, P31645); Solute carrier family 22 member 1 (SLC22A1, O15245); Tryptophan 5-hydroxylase 1 (TPH1, P17752); Aromatic-L-amino-acid decarboxylase (DDC, P20711)

## Compounds and other labels in the diagram
4a-Hydroxytetrahydrobiopterin; 5-Hydroxy-L-tryptophan; Calcium; Carbon dioxide; L-Tryptophan; Oxygen; Pyridoxal 5'-phosphate; Serotonin; Sodium; Tetrahydrobiopterin; Ziprasidone

## Reactions among these elements
1. L-Tryptophan + Tetrahydrobiopterin + Oxygen => 5-Hydroxy-L-tryptophan + 4a-Hydroxytetrahydrobiopterin; catalysed by Tryptophan 5-hydroxylase 1 (TPH1)
2. 5-Hydroxy-L-tryptophan => Serotonin + Carbon dioxide; catalysed by Aromatic-L-amino-acid decarboxylase (DDC)

## References
PMID 29126136, PMID 28846230, PMID 30475775, PMID 34518532, PMID 2377472, PMID 7986090, PMID 15489334, PMID 2590185, PMID 1612608, PMID 1540578, PMID 11176968, PMID 10049321, PMID 8898206, PMID 1385409, PMID 1309651, PMID 7916667, PMID 9880589